Pentose phosphate pathway in Acinetobacter courvalinii

Class: Carbohydrate degradation. Proteins placed by automatic annotation (unreviewed entries).

Sub-pathway: D-ribose 5-phosphate from D-ribulose 5-phosphate (non-oxidative stage)
Step 1 of 1: ribose-5-phosphate isomerase (EC 5.3.1.6). Genes: rpiA (F888_02379, N9PUE7)
  aldehydo-D-ribose 5-phosphate = D-ribulose 5-phosphate [RHEA:14657]

Sub-pathway: D-glyceraldehyde 3-phosphate and beta-D-fructose 6-phosphate from D-ribose 5-phosphate and D-xylulose 5-phosphate (non-oxidative stage)
Step 2 of 3: transaldolase (EC 2.2.1.2). Genes: F888_01808 (N9RIG2)
  D-sedoheptulose 7-phosphate + D-glyceraldehyde 3-phosphate = D-erythrose 4-phosphate + beta-D-fructose 6-phosphate [RHEA:17053]
